(S)-allantoin degradation in Aspergillus ellipticus CBS 707.79

Class: Nitrogen metabolism. Proteins placed by automatic annotation (unreviewed entries).

Sub-pathway: allantoate from (S)-allantoin
Step 1 of 1: allantoinase (EC 3.5.2.5). Genes: BO71DRAFT_396282 (A0A319E0M9)
  (S)-allantoin + H2O = allantoate + H(+) [RHEA:17029]
